Organism: Chlamydomonas reinhardtii
Source: MapMan bin assignment (MapMan 3, JGI v5.5)

Genes assigned to this bin (1):
- CHLRE_12g534800v5 (uncharacterized protein)

MapMan bin: C1-metabolism;amino acid metabolism > degradation > serine-glycine-cysteine group > glycine;PS > photorespiration > glycine cleavage > P subunit
Parent bin: C1-metabolism;amino acid metabolism > degradation > serine-glycine-cysteine group > glycine;PS > photorespiration > glycine cleavage
